Organism: Solanum lycopersicum
Source: MapMan bin assignment (PLAZA 5.0)

Genes assigned to this bin (1):
- LOC101266349 (protein disulfide isomerase-like 2-3)

MapMan bin: Protein modification > cysteine disulfide formation > endoplasmic reticulum > protein disulfide isomerase (PDI-M)
Identifier: 18.12.1.2
Parent bin: Protein modification > cysteine disulfide formation > endoplasmic reticulum
